Oxidative phosphorylation in Atopomonas hussainii

Class: Energy metabolism. Proteins placed by automatic annotation (unreviewed entries).

Member: cytochrome-c oxidase (EC 7.1.1.9). Genes: SAMN05216214_103245 (A0A1H7IC68), SAMN05216214_10566 (A0A1H7JVV1)
  4 Fe(II)-[cytochrome c] + O2 + 8 H(+)(in) = 4 Fe(III)-[cytochrome c] + 2 H2O + 4 H(+)(out) [RHEA:11436]
Other members. Genes: SAMN05216214_10563 (A0A1H7JXY2)
